Organism: Carpinus fangiana
Source: MapMan bin assignment (PLAZA 5.0)

Genes assigned to this bin (2):
- Cfa015196
- Cfa023532

MapMan bin: Lipid metabolism > phytosterol biosynthesis > phytosterol C4-demethylation complex > 3-beta hydroxysteroid dehydrogenase component CSD
Identifier: 5.5.2.3
Parent bin: Lipid metabolism > phytosterol biosynthesis > phytosterol C4-demethylation complex
